Organism: Phenylobacterium haematophilum. Proteins placed by automatic annotation (unreviewed entries).

Sub-pathway: L-threonine from L-aspartate
Step 1 of 5: aspartate kinase (EC 2.7.2.4). Genes: GGQ61_002545 (A0A840A3D7)
  L-aspartate + ATP = 4-phospho-L-aspartate + ADP [RHEA:23776]
Step 2 of 5: aspartate-semialdehyde dehydrogenase (EC 1.2.1.11). Genes: asd (GGQ61_001240, A0A839ZYS8), asd (GGQ61_001469, A0A839ZZZ3)
  L-aspartate 4-semialdehyde + phosphate + NADP(+) = 4-phospho-L-aspartate + NADPH + H(+) [RHEA:24284]
Step 4 of 5: homoserine kinase (EC 2.7.1.39). Genes: thrB (GGQ61_002016, A0A840A003)
  L-homoserine + ATP = O-phospho-L-homoserine + ADP + H(+) [RHEA:13985]

Not placed at a step:
Other members. Genes: GGQ61_000770 (A0A839ZXD2)

Pathway: L-threonine biosynthesis (amino-acid biosynthesis) in Phenylobacterium haematophilum.
